Cholesterol metabolism in Lactobacillus brevis KB290
Subsystem of AGORA2 Lactobacillus brevis KB290, a genome-scale metabolic model of Lactobacillus brevis KB290, version 2.01. It holds 4 reactions and 3 genes.
Reactions are grouped by the subsystem they have in other AGORA2 strains.

1. Dimethylallyltranstransferase, EC 2.5.1.1
   Dimethylallyl diphosphate + Isopentenyl diphosphate → Geranyl diphosphate + Diphosphate  (cytoplasm)
   Genes: unknown gene and LVISKB_RS04980 and unknown genes
   Rhea 22411; KEGG R01658; MetaNetX MNXR97512

2. Geranyltranstransferase, EC 2.5.1.10
   Geranyl diphosphate + Isopentenyl diphosphate → Farnesyl diphosphate + Diphosphate  (cytoplasm)
   Genes: (unknown gene and LVISKB_RS04980 and unknown genes or LVISKB_RS04980
   Rhea 19364; KEGG R02003; MetaNetX MNXR99634

3. Farnesyltranstransferase, EC 2.5.1.29
   Farnesyl diphosphate + Isopentenyl diphosphate → 2-trans,6-trans,10-trans-geranylgeranyl diphosphate(3-) + Diphosphate  (cytoplasm)
   Genes: LVISKB_RS07820
   MetaNetX MNXR55435

4. Farnesyltranstransferase (Trans, Trans, Cis-Geranylgeranyl Diphosphate-Generating), EC 2.5.1.-
   Farnesyl diphosphate + Isopentenyl diphosphate → Diphosphate + trans,trans,cis-Geranylgeranyl diphosphate  (cytoplasm)
   Genes: LVISKB_RS06380
   MetaNetX MNXR99666